Malonyl-CoA biosynthesis in Psychroserpens burtonensis

Class: Lipid metabolism. Proteins placed by automatic annotation (unreviewed entries).

Sub-pathway: malonyl-CoA from acetyl-CoA
Step 1 of 1: biotin carboxylase (EC 6.3.4.14). Genes: accC (ES692_06940, A0A5C7BFX4)
  N(6)-biotinyl-L-lysyl-[protein] + hydrogencarbonate + ATP = N(6)-carboxybiotinyl-L-lysyl-[protein] + ADP + phosphate + H(+) [RHEA:13501]
Step 1 of 1: acetyl-CoA carboxytransferase (EC 2.1.3.15). Genes: accA (ES692_10915, A0A5C7B553), accD (ES692_05160, A0A5C7BIJ0)
  N(6)-carboxybiotinyl-L-lysyl-[protein] + acetyl-CoA = N(6)-biotinyl-L-lysyl-[protein] + malonyl-CoA [RHEA:54728]
